A KEGG organism pathway
Organism: Treponema medium (Prokaryotes > Bacteria > Spirochaetota > Treponema)
Projected from a reference pathway through KEGG orthologs, so not all of it need apply to this organism.

Reaction sequence 1 (genes listed for only part of it)
1) D-Glucose 1-phosphate => dTDP-glucose. dTTP + D-Glucose 1-phosphate <=> Diphosphate + dTDP-glucose (R02328, EC 2.7.7.24). Catalysed by glucose-1-phosphate thymidylyltransferase: rfbA (DWB79_01400).
2) dTDP-glucose => dTDP-4-oxo-6-deoxy-D-glucose. dTDP-glucose <=> dTDP-4-oxo-6-deoxy-D-glucose + H2O (R06513, EC 4.2.1.46). Catalysed by dTDP-glucose 4,6-dehydratase: rfbB (DWB79_01325).
3) dTDP-4-oxo-6-deoxy-D-glucose => dTDP-4-dehydro-beta-L-rhamnose. Reaction R06514. No gene is listed for this step.
4) dTDP-4-dehydro-beta-L-rhamnose => dTDP-L-rhamnose. Reaction R02777. No gene is listed for this step.

Name of this pathway: Polyketide sugar unit biosynthesis - Treponema medium
KEGG pathway tmed00523
Class: Metabolism > Metabolism of terpenoids and polyketides
